Gluconeogenesis in Lysobacter arseniciresistens ZS79

Class: Carbohydrate biosynthesis. Proteins placed by automatic annotation (unreviewed entries).

Member: phosphoenolpyruvate carboxykinase (GTP) (EC 4.1.1.32). Genes: pckG (N799_08295, A0A0A0F2S6)
  oxaloacetate + GTP = phosphoenolpyruvate + GDP + CO2 [RHEA:10388]
Member: pyruvate, water dikinase (EC 2.7.9.2). Genes: N799_00080 (A0A0A0F536)
  pyruvate + ATP + H2O = phosphoenolpyruvate + AMP + phosphate + 2 H(+) [RHEA:11364]
Member: glucose-6-phosphate isomerase (EC 5.3.1.9). Genes: pgi (N799_08900, A0A0A0ER03)
  alpha-D-glucose 6-phosphate = beta-D-fructose 6-phosphate [RHEA:11816]
Member: triose-phosphate isomerase (EC 5.3.1.1). Genes: tpiA (N799_10155, A0A0A0F3U3)
  D-glyceraldehyde 3-phosphate = dihydroxyacetone phosphate [RHEA:18585]
